D-alanine biosynthesis in Bifidobacterium castoris

Class: Amino-acid biosynthesis. Proteins placed by automatic annotation (unreviewed entries).

Sub-pathway: D-alanine from L-alanine
Step 1 of 1: alanine racemase (EC 5.1.1.1). Genes: D2E22_0857 (A0A430F707)
  L-alanine = D-alanine [RHEA:20249]
